EMBL GEMs Alloactinosynnema album CPCC 201030: Propanoate metabolism
Organism: Alloactinosynnema album CPCC 201030
3 reactions and 9 genes.
The model file names no subsystems; reactions are grouped by the subsystem or pathway that their identifiers have in BiGG, VMH, KEGG or MetaCyc, so a group may be only a fragment of its pathway.

1. Acetyl-CoA synthase (propionate), EC 6.2.1.17
   ATP + CoA + Propionate (n-C3:0) → AMP + Propanoyl-CoA + Diphosphate  (cytosol)
   Genes: WP_091380063.1

2. Propionyl-CoA carboxylase, EC 6.4.1.3
   ATP + Bicarbonate + Propanoyl-CoA → ADP + H+ + (S)-Methylmalonyl-CoA + Phosphate  (cytosol)
   Genes: WP_091383590.1 or (WP_091371894.1 and WP_091382025.1) or (WP_091381470.1 and WP_091381474.1) or (WP_091381470.1 and WP_091381742.1) or (WP_091381474.1 and WP_091383928.1)

3. (S)-Methylmalonate semialdehyde:NAD+ oxidoreductase (CoA-propanoylating), EC 1.2.1.27
   CoA + NAD+ + (S)-Methylmalonate semialdehyde → CO2 + NADH + Propanoyl-CoA  (cytosol)
   Genes: WP_091381344.1

Genes: WP_091380063.1, WP_091381344.1, WP_091383590.1, WP_091371894.1, WP_091382025.1, WP_091381470.1, WP_091381474.1, WP_091381742.1, WP_091383928.1